# Protein biosynthesis > organelle machinery > plastidial ribosome > small ribosomal subunit proteome > component psRPS6

Organism: Salvia bowleyana
Source: MapMan bin assignment (PLAZA 5.0)

Genes assigned to this bin (3):
- SalBow7G2047
- SalBow7G3059
- SalBow8G0392

Identifier: 17.7.2.2.6
Parent bin: Protein biosynthesis > organelle machinery > plastidial ribosome > small ribosomal subunit proteome
